GMP biosynthesis in Pontibacterium sinense

Class: Purine metabolism. Proteins placed by automatic annotation (unreviewed entries).

Sub-pathway: GMP from XMP (L-Gln route)
Step 1 of 1: GMP synthase (glutamine-hydrolyzing) (EC 6.3.5.2). Genes: guaA (IOQ59_04420, A0A8J7FAK5)
  XMP + L-glutamine + ATP + H2O = GMP + L-glutamate + AMP + diphosphate + 2 H(+) [RHEA:11680]
